A KEGG organism pathway
Organism: Francisella opportunistica (Prokaryotes > Bacteria > other Gammaproteobacteria > Francisella)
Projected from a reference pathway through KEGG orthologs, so not all of it need apply to this organism.

## Reaction sequence 1 (genes listed for only part of it)
(1) Acetyl-CoA + Oxaloacetate <=> Citrate. Citrate + CoA <=> Acetyl-CoA + H2O + Oxaloacetate (R00351, EC 2.3.3.1). Catalysed by citrate synthase: CGC45_08120.
(2) Citrate <=> cis-Aconitate. Citrate <=> cis-Aconitate + H2O (R01325, EC 4.2.1.3). Catalysed by aconitate hydratase: acnA (CGC45_08020).
(3) cis-Aconitate <=> Isocitrate. Isocitrate <=> cis-Aconitate + H2O (R01900, EC 4.2.1.3). Catalysed by aconitate hydratase: acnA.
(4) Isocitrate => Glyoxylate. Reaction R00479. No gene is listed for this step.
(5) Acetyl-CoA + Glyoxylate => (S)-Malate. Reaction R00472 or R00473 then R10612. No gene is listed for this step.
(6) (S)-Malate <=> Oxaloacetate. (S)-Malate + NAD+ <=> Oxaloacetate + NADH + H+ (R00342, EC 1.1.1.37). Catalysed by malate dehydrogenase: mdh (CGC45_03715).

## Further reactions
  Glycine => L-Serine. 5,10-Methylenetetrahydrofolate + Glycine + H2O <=> Tetrahydrofolate + L-Serine (R00945, EC 2.1.2.1). Catalysed by glycine hydroxymethyltransferase: glyA (CGC45_02820).
  Glycine => Ammonia. Glycine + Tetrahydrofolate + NAD+ <=> 5,10-Methylenetetrahydrofolate + Ammonia + CO2 + NADH + H+ (R01221, EC 1.4.1.27). Catalysed by glycine cleavage system P protein (glycine dehydrogenase) subunit 1: CGC45_06475; glycine cleavage system P protein (glycine dehydrogenase) subunit 2: CGC45_06470; dihydrolipoyl dehydrogenase: lpdA (CGC45_01455); glycine cleavage system T protein (aminomethyltransferase): gcvT (CGC45_06485); glycine cleavage system H protein: gcvH (CGC45_06480), gcvH (CGC45_03225).
  L-Glutamate => L-Glutamine. ATP + L-Glutamate + Ammonia <=> ADP + Orthophosphate + L-Glutamine (R00253, EC 6.3.1.2). Catalysed by glutamine synthetase: CGC45_00725.
  Acetate => Acetyl-CoA. ATP + Acetate + CoA <=> AMP + Diphosphate + Acetyl-CoA (R00235, EC 6.2.1.1). Catalysed by acetyl-CoA synthetase: acs (CGC45_04975).

The pathway described above: Glyoxylate and dicarboxylate metabolism - Francisella opportunistica
KEGG pathway foo00630
Class: Metabolism > Carbohydrate metabolism

## Modules complete in this genome
  Glycine cleavage system (M00621)
